Cytoskeleton organisation > microtubular network > microtubule Tubulin heterodimer formation > gamma-Tubulin Ring Complex (gamma-TuRC) > component GCP6
Salvia bowleyana, MapMan bin assignment (PLAZA 5.0)

Identifier: 20.1.2.1.6
Parent bin: Cytoskeleton organisation > microtubular network > microtubule Tubulin heterodimer formation > gamma-Tubulin Ring Complex (gamma-TuRC)

Genes assigned to this bin (1):
- SalBow6G3333
